AGORA2 Prevotella buccalis DNF00853: Vitamin B6 metabolism
Organism: Prevotella buccalis DNF00853
4 reactions and 5 genes.
Reactions are grouped by the subsystem they have in other AGORA2 strains.

reaction | equation | compartment | EC | gene rule | PMID
E4PD: Erythrose 4-phosphate dehydrogenase | D-Erythrose 4-phosphate + H2O + NAD+ <-> 4-Phospho-D-erythronate + 2 H+ + NADH | cytoplasm | 1.2.1.72 | HMPREF2137_RS04835 | -
PLPS: Pyridoxine biosynthesis glutamine amidotransferase | Glyceraldehyde 3-phosphate + L-glutamine + D-ribulose 5-phosphate(2-) -> L-glutamate + 3 H2O + H+ + phosphate + Pyridoxal 5-phosphate | cytoplasm | 2.4.2.- | HMPREF2137_RS05905 or HMPREF2137_RS05900 | -
OHPBAT: O-Phospho-4-hydroxy-L-threonine:2-oxoglutarate aminotransferase | L-glutamate + 2-Oxo-3-hydroxy-4-phosphobutanoate <-> 2-Oxoglutarate + O-Phospho-4-hydroxy-L-threonine | cytoplasm | 2.6.1.52 | HMPREF2137_RS03045 | -
PHTHRDH: NAD-dependent threonine 4-phosphate dehydrogenase | NAD+ + O-Phospho-4-hydroxy-L-threonine <-> 2-Amino-3-oxo-4-phosphonooxybutyrate + H+ + NADH | cytoplasm | 1.1.1.262 | HMPREF2137_RS00955 | -